# Photosynthesis > photophosphorylation > chlororespiration > NADH dehydrogenase-like (NDH) complex > subcomplex A > component NdhL

Organism: Malus domestica
Source: MapMan bin assignment (PLAZA 5.0)

Genes assigned to this bin (2):
- MD16G1022900
- MD13G1021900

Identifier: 1.1.8.1.2.5
Parent bin: Photosynthesis > photophosphorylation > chlororespiration > NADH dehydrogenase-like (NDH) complex > subcomplex A
